A KEGG organism pathway
Organism: Peribacillus psychrosaccharolyticus (Prokaryotes > Bacteria > Bacilli > Peribacillus)
Derived from the reference map by orthology, which does not show that the pathway is active here.

## Genes
* mutS (I6J18_06175): DNA mismatch repair protein MutS [K03555]
* I6J18_18780: endonuclease MutS2 [K07456]
* mutL (I6J18_06170): DNA mismatch repair endonuclease MutL [K03572]
* I6J18_08045: UvrD-helicase domain-containing protein [K03657; EC 5.6.2.4]
* I6J18_09395: ATP-dependent helicase [K03657; EC 5.6.2.4]
* pcrA (I6J18_12235): DNA helicase PcrA [K03657; EC 5.6.2.4]
* I6J18_22875: UvrD-helicase domain-containing protein [K03657; EC 5.6.2.4]
* I6J18_20915: exodeoxyribonuclease VII large subunit [K03601; EC 3.1.11.6]
* xseB (I6J18_20920): exodeoxyribonuclease VII small subunit [K03602; EC 3.1.11.6]
* recJ (I6J18_19330): single-stranded-DNA-specific exonuclease RecJ [K07462; EC 3.1.-.-]
* ssb (I6J18_14555): single-stranded DNA-binding protein [K03111]
* ssb (I6J18_15775): single-stranded DNA-binding protein [K03111]
* dnaE (I6J18_18520): DNA polymerase III subunit alpha [K02337; EC 2.7.7.7]
* I6J18_06420: PolC-type DNA polymerase III [K03763; EC 2.7.7.7]
* dnaN (I6J18_14465): DNA polymerase III subunit beta [K02338; EC 2.7.7.7]
* dnaN (I6J18_17375): DNA polymerase III subunit beta [K02338; EC 2.7.7.7]
* dnaX (I6J18_14355): DNA polymerase III subunit gamma/tau [K02343; EC 2.7.7.7]
* holA (I6J18_20270): DNA polymerase III subunit delta [K02340; EC 2.7.7.7]
* holB (I6J18_14285): DNA polymerase III subunit delta' [K02341; EC 2.7.7.7]
* I6J18_10980: DNA polymerase III subunit epsilon [K02342; EC 2.7.7.7]
* ligA (I6J18_12230): NAD-dependent DNA ligase LigA [K01972; EC 6.5.1.2]

This pathway is Mismatch repair - Peribacillus psychrosaccharolyticus.
KEGG pathway ppsr03430
Class: Genetic Information Processing > Replication and repair

DNA mismatch repair (MMR) is a highly conserved biological pathway that plays a key role in maintaining genomic stability. MMR corrects DNA mismatches generated during DNA replication, thereby preventing mutations from becoming permanent in dividing cells. MMR also suppresses homologous recombination and was recently shown to play a role in DNA damage signaling. Defects in MMR are associated with genome-wide instability, predisposition to certain types of cancer including HNPCC, resistance to certain chemotherapeutic agents, and abnormalities in meiosis and sterility in mammalian systems. The Escherichia coli MMR pathway has been extensively studied and is well characterized. In E. coli, the mismatch-activated MutS-MutL-ATP complex licenses MutH to incise the nearest unmethylated GATC sequence. UvrD and an exonuclease generate a gap. This gap is filled by pol III and DNA ligase. The GATC sites are then methylated by Dam. Several human MMR proteins have been identified based on their homology to E. coli MMR proteins. These include human homologs of MutS and MutL. Although E. coli MutS and MutL proteins are homodimers, human MutS and MutL homologs are heterodimers. The role of hemimethylated dGATC sites as a signal for strand discrimination is not conserved from E. coli to human. Human MMR is presumed to be nick-directed in vivo, and is thought to discriminate daughter and template strands using a strand-specific nick.
